A KEGG organism pathway
Organism: Petromyzon marinus (sea lamprey) (Eukaryotes > Animals > other Vertebrates > Jawless fishes)
Genes are placed on KEGG's reference pathway by orthology. The organism may not use every step.

## Reactions
* (Glc)3 (GlcNAc)2 (Man)9 (PP-Dol)1 + Protein asparagine => Dolichyl diphosphate + (Glc)3 (GlcNAc)2 (Man)9 (Asn)1. Protein asparagine + G00008 <=> Dolichyl diphosphate + G00009 (R05976, EC 2.4.99.18). Catalysed by dolichyl-diphosphooligosaccharide---protein glycosyltransferase subunit 4: OST4 (116957567); dolichyl-diphosphooligosaccharide---protein glycosyltransferase: STT3B (116941080), STT3A (116948181); dolichyl-diphosphooligosaccharide---protein glycosyltransferase subunit 1 (ribophorin I): RPN1 (116952227); dolichyl-diphosphooligosaccharide---protein glycosyltransferase subunit 2 (ribophorin II): RPN2 (116946584); dolichyl-diphosphooligosaccharide---protein glycosyltransferase subunit DAD1/OST2: DAD1 (116945913); dolichyl-diphosphooligosaccharide---protein glycosyltransferase subunit DDOST/WBP1: DDOST (116946974); dolichyl-diphosphooligosaccharide---protein glycosyltransferase subunit MAGT1/TUSC3: 116955714; oligosaccharyltransferase complex subunit OSTC: 116951009, OSTC (116958039); transmembrane protein 258: TMEM258 (116955707); dolichyl-diphosphooligosaccharide--protein glycosyltransferase subunit KCP2: KRTCAP2 (116953464).
* (GlcNAc)2 (Man)9 (Asn)1 => (GlcNAc)2 (Man)8 (Asn)1. H2O + G00011 <=> D-Mannose + G10694 (R06722, EC 3.2.1.209). Catalysed by endoplasmic reticulum Man9GlcNAc2 1,2-alpha-mannosidase: MAN1B1 (116944925).
* (GlcNAc)2 (Man)8 (Asn)1 => (GlcNAc)2 (Man)5 (Asn)1. G10694 + 3 H2O <=> G00012 + 3 D-Mannose (R12479, EC 3.2.1.113). Catalysed by mannosyl-oligosaccharide alpha-1,2-mannosidase: 116952930, 116953385.
* (GlcNAc)2 (Man)5 (Asn)1 => (GlcNAc)3 (Man)5 (Asn)1. UDP-N-acetyl-D-glucosamine + G00012 <=> UDP + G00013 (R05983, EC 2.4.1.101). Catalysed by alpha-1,3-mannosyl-glycoprotein beta-1,2-N-acetylglucosaminyltransferase: MGAT1 (116958110).
* (GlcNAc)3 (Man)5 (Asn)1 => (GlcNAc)3 (Man)3 (Asn)1. G00013 + 2 H2O <=> G00014 + 2 alpha-D-Mannose (R05984, EC 3.2.1.114). Catalysed by alpha-mannosidase II: MAN2A2 (116941070), 116942119.
* (GlcNAc)3 (Man)3 (Asn)1 => (GlcNAc)4 (Man)3 (Asn)1. UDP-N-acetyl-D-glucosamine + G00014 <=> UDP + G00015 (R05985, EC 2.4.1.143). Catalysed by alpha-1,6-mannosyl-glycoprotein beta-1,2-N-acetylglucosaminyltransferase: MGAT2 (116939570), 116948409.
* (GlcNAc)4 (Man)3 (Asn)1 => Core fucose. GDP-L-fucose + G00015 <=> GDP + Core fucose (R05988, EC 2.4.1.68). Catalysed by glycoprotein 6-alpha-L-fucosyltransferase: FUT8 (116948516).
* Core fucose => (Gal)2 (GlcNAc)4 (LFuc)1 (Man)3 (Asn)1. 2 UDP-D-galactose + Core fucose <=> 2 UDP + G00017 (R05989, EC 2.4.1.38). Catalysed by beta-1,4-galactosyltransferase 1: 116951833; beta-1,4-galactosyltransferase 2: 116948918, 116948919, 116948920, 116955428, 116958747; beta-1,4-galactosyltransferase 3: 116948174, B4GALT3 (116955898).
* (GlcNAc)3 (Man)3 (Asn)1 => (GlcNAc)3 (LFuc)1 (Man)3 (Asn)1. GDP-L-fucose + G00014 <=> GDP + G10770 (R09319, EC 2.4.1.68). Catalysed by glycoprotein 6-alpha-L-fucosyltransferase: FUT8.
* (Gal)1 (GlcNAc)3 (LFuc)1 (Man)3 (Asn)1 => (Gal)1 (GlcNAc)2 (LFuc)1 (Man)3 (Asn)1. G13057 + H2O <=> N-Acetyl-D-glucosamine + G13058 (R09323, EC 3.2.1.52). Catalysed by hexosaminidase: HEXD (116946185).
* UDP-N-acetyl-D-glucosamine + N-Acetyl-D-glucosaminyldiphosphodolichol <=> UDP + N,N'-Chitobiosyldiphosphodolichol (R05970, EC 2.4.1.141). Catalysed by beta-1,4-N-acetylglucosaminyltransferase: ALG13 (116942846); beta-1,4-N-acetylglucosaminyltransferase: ALG14 (116946516).
* GDP-D-mannose + N,N'-Chitobiosyldiphosphodolichol <=> GDP + G00003 (R05972, EC 2.4.1.142). Catalysed by beta-1,4-mannosyltransferase: ALG1 (116949537).
* GDP-D-mannose + G00003 <=> GDP + G00004 (R05973, EC 2.4.1.132). Catalysed by alpha-1,3/alpha-1,6-mannosyltransferase: ALG2 (116937018).
* UDP-N-acetyl-D-glucosamine + G00015 <=> UDP + G00020 (R05987, EC 2.4.1.145). Catalysed by alpha-1,3-mannosylglycoprotein beta-1,4-N-acetylglucosaminyltransferase A/B: 116943043, 116943638.
* G00005 + GDP-D-mannose <=> G10526 + GDP (R06127, EC 2.4.1.131). Catalysed by alpha-1,2-mannosyltransferase: ALG11 (116955763).
* G10526 + GDP-D-mannose <=> G00006 + GDP (R06128, EC 2.4.1.131). Catalysed by alpha-1,2-mannosyltransferase: ALG11.
* GDP-D-mannose + G00004 <=> GDP + G00005 (R06238, EC 2.4.1.257). Catalysed by alpha-1,3/alpha-1,6-mannosyltransferase: ALG2.
* Dolichyl phosphate D-mannose + G00006 <=> Dolichyl phosphate + G10595 (R06258, EC 2.4.1.258). Catalysed by alpha-1,3-mannosyltransferase: ALG3 (116946889).
* Dolichyl phosphate D-mannose + G10596 <=> Dolichyl phosphate + G10597 (R06260, EC 2.4.1.260). Catalysed by alpha-1,6-mannosyltransferase: ALG12 (116951110).
* Dolichyl phosphate D-mannose + G10597 <=> Dolichyl phosphate + G00007 (R06261, EC 2.4.1.261). Catalysed by alpha-1,2-mannosyltransferase: ALG9 (116950521).

## Interactions and regulation (reference wiring, genes placed by orthology)
* MAN1B1 is linked to 116952930 [MAN1A_C]/116953385 [MAN1A_C] (relation type not given).
* 116952930 [MAN1A_C]/116953385 [MAN1A_C] is linked to MGAT1 (relation type not given).
* MGAT1 is linked to MAN2A2/116942119 [MAN2] (relation type not given).
* MAN2A2/116942119 [MAN2] is linked to MGAT2/116948409 [MGAT2] (relation type not given).

## Other genes on the map
* 116952941: type 2 lactosamine alpha-2,3-sialyltransferase-like isoform X1 [K00781; EC 2.4.3.6]
* 116957755: LOW QUALITY PROTEIN: CMP-N-acetylneuraminate-beta-1,4-galactoside alpha-2,3-sialyltransferase-like [K00781; EC 2.4.3.6]
* 116939875: beta-hexosaminidase subunit alpha-like isoform X1 [K12373; EC 3.2.1.52]
* 116939864: alpha-1,3-mannosyl-glycoprotein 4-beta-N-acetylglucosaminyltransferase C-like [K13748; EC 2.4.1.201, 2.4.1.145]
* 116939865: alpha-1,3-mannosyl-glycoprotein 4-beta-N-acetylglucosaminyltransferase C-like [K13748; EC 2.4.1.201, 2.4.1.145]
* 116945563: alpha-1,3-mannosyl-glycoprotein 4-beta-N-acetylglucosaminyltransferase C-like [K13748; EC 2.4.1.201, 2.4.1.145]
* 116945565: alpha-1,3-mannosyl-glycoprotein 4-beta-N-acetylglucosaminyltransferase C-like isoform X1 [K13748; EC 2.4.1.201, 2.4.1.145]

Name of this pathway: Various types of N-glycan biosynthesis - Petromyzon marinus (sea lamprey)
KEGG pathway pmrn00513
Class: Metabolism > Glycan biosynthesis and metabolism

## Modules complete in this genome
* N-glycosylation by oligosaccharyltransferase (M00072)
